MapMan bin: Phytohormone action > abscisic acid > perception and signalling > signal transducer (KEG)
Species: Cardamine hirsuta
Database: MapMan bin assignment (PLAZA 5.0)
Identifier: 11.1.2.4
Parent bin: Phytohormone action > abscisic acid > perception and signalling

Genes assigned to this bin (1):
- CARHR199910
